A KEGG organism pathway
Organism: Natronobacterium lacisalsi (Prokaryotes > Archaea > Methanobacteriota > Natronobacterium)
Projected from a reference pathway through KEGG orthologs, so not all of it need apply to this organism.

Reactions
UDP-alpha-D-galactose <=> UDP-glucose. UDP-glucose <=> UDP-alpha-D-galactose (R00291, EC 5.1.3.2). Catalysed by UDP-glucose 4-epimerase: CHINAEXTREME02825, CHINAEXTREME16625, CHINAEXTREME14420, CHINAEXTREME07450, CHINAEXTREME02555.
D-Galactonate => 2-Dehydro-3-deoxy-D-galactonate. D-Galactonate <=> 2-Dehydro-3-deoxy-D-galactonate + H2O (R03033, EC 4.2.1.140). Catalysed by gluconate/galactonate dehydratase: CHINAEXTREME10125, CHINAEXTREME10075, CHINAEXTREME08390.
alpha-D-Glucose <=> alpha-D-Glucose 6-phosphate. ATP + alpha-D-Glucose <=> ADP + alpha-D-Glucose 6-phosphate (R01786, EC 2.7.1.2). Catalysed by glucokinase: CHINAEXTREME19095.
Sucrose => D-Glucose + D-Fructose. Sucrose + H2O <=> D-Fructose + D-Glucose (R00801, EC 3.2.1.10). Catalysed by oligo-1,6-glucosidase: CHINAEXTREME12360.
D-Glucose 1-phosphate <=> alpha-D-Glucose 6-phosphate (R00959, EC 5.4.2.2). Catalysed by phosphomannomutase / phosphoglucomutase: CHINAEXTREME05475.

This pathway is Galactose metabolism - Natronobacterium lacisalsi.
KEGG pathway hlc00052
Class: Metabolism > Carbohydrate metabolism
